A KEGG organism pathway
Organism: Marmota marmota marmota (Alpine marmot) (Eukaryotes > Animals > Mammals > Rodents)
Genes are placed on KEGG's reference pathway by orthology. The organism may not use every step.

Interactions and regulation (reference wiring, genes placed by orthology)
- Pth activates Pth1r.
- Pth1r activates Gnas/107137583 [GNAS].
- Gnas/107137583 [GNAS] activates Adcy6/Adcy9.
- Adcy6/Adcy9 activates 3',5'-Cyclic AMP.
- 3',5'-Cyclic AMP activates Prkaca/Prkacb/107135580 [PKA].
- Prkaca/Prkacb/107135580 [PKA] activates Trpv5 by phosphorylation.
- Calcitriol binds Vdr.
- Vdr induces expression of Trpv5, Calb1 and Slc8a1/Slc8a2.
- Estradiol-17beta binds Esr1.
- Esr1 induces expression of Trpv5, Calb1, Atp2b1 group (Atp2b1, Atp2b4, Atp2b2, Atp2b3) and Slc8a1/Slc8a2.
- Rab11a binds Trpv5.
- Trpv5 binds Rab11a.
- Kl activates Atp1a4 group (Atp1a4, Atp1a3, Atp1a1, Atp1b3, Atp1b1, Atp1b4, Atp1b2, Fxyd2, 107147509 [ATP1A], 107153662 [ATP1B]).
- Atp1a4 group indirectly activates Slc8a1/Slc8a2.
- Klk1/107151706 [KLK1_2] activates Bdkrb2.
- Bdkrb2 activates 107148216 [GNAQ].
- 107148216 [GNAQ] activates Plcb3 group (Plcb3, Plcb2, Plcb1, 107145524 [PLCB]).
- Plcb3 group activates Diacylglycerol.
- Diacylglycerol activates Prkca/Prkcb/Prkcg.
- Prkca/Prkcb/Prkcg activates Trpv5 by phosphorylation.
- Kl activates Trpv5.
- Calcium cation binds Calb1.
- Calcium cation dissociates from Calb1.

Genes
- 107151706: kallikrein-2-like [K01325; EC 3.4.21.35]
- Klk1 (107151708): kallikrein-1 [K01325; EC 3.4.21.35]
- Dnm1 (107152047): LOW QUALITY PROTEIN: dynamin-1 [K01528; EC 3.6.5.5]
- Dnm3 (125618666): dynamin-3 [K01528; EC 3.6.5.5]
- Fxyd2 (107145819): sodium/potassium-transporting ATPase subunit gamma isoform X2 [K01538]
- Atp1a4 (107147262): sodium/potassium-transporting ATPase subunit alpha-4 isoform X1 [K01539; EC 7.2.2.13]
- 107147509: sodium/potassium-transporting ATPase subunit alpha-2 [K01539; EC 7.2.2.13]
- Atp1a3 (107151623): sodium/potassium-transporting ATPase subunit alpha-3 [K01539; EC 7.2.2.13]
- Atp1a1 (107156192): sodium/potassium-transporting ATPase subunit alpha-1 [K01539; EC 7.2.2.13]
- Atp1b3 (107143346): sodium/potassium-transporting ATPase subunit beta-3 [K01540]
- Atp1b1 (107147406): sodium/potassium-transporting ATPase subunit beta-1 [K01540]
- Atp1b4 (107152990): protein ATP1B4 isoform X1 [K01540]
- 107153662: sodium/potassium-transporting ATPase subunit beta [K01540]
- Atp1b2 (107158005): sodium/potassium-transporting ATPase subunit beta-2 [K01540]
- Prkca (107158309): protein kinase C alpha type [K02677; EC 2.7.11.13]
- Bdkrb2 (107150360): B2 bradykinin receptor [K03916]
- 107135580: cAMP-dependent protein kinase catalytic subunit beta [K04345; EC 2.7.11.11]
- Prkaca (107144974): cAMP-dependent protein kinase catalytic subunit alpha [K04345; EC 2.7.11.11]
- Prkacb (107158295): cAMP-dependent protein kinase catalytic subunit beta isoform X1 [K04345; EC 2.7.11.11]
- Pth1r (107145410): parathyroid hormone receptor 1 [K04585]
- Gnas (107137572): neuroendocrine secretory protein 55 [K04632]
- 107137583: guanine nucleotide-binding protein G(s) subunit alpha [K04632]
- 107148216: guanine nucleotide-binding protein G(q) subunit alpha [K04634]
- Clta (107147794): clathrin light chain A isoform X4 [K04644]
- Cltb (107144705): clathrin light chain B isoform X2 [K04645]
- Cltc (107150387): clathrin heavy chain 1 isoform X2 [K04646]
- Cltcl1 (107154713): clathrin heavy chain 2 isoform X2 [K04646]
- Trpv5 (107149170): transient receptor potential cation channel subfamily V member 5 [K04974]
- Pth (107134153): parathyroid hormone [K05261]
- Slc8a1 (107137334): sodium/calcium exchanger 1 isoform X12 [K05849]
- Slc8a2 (107151315): sodium/calcium exchanger 2 [K05849]
- Atp2b1 (107140019): plasma membrane calcium-transporting ATPase 1 isoform X1 [K05850; EC 7.2.2.10]
- Atp2b4 (107140699): plasma membrane calcium-transporting ATPase 4 isoform X1 [K05850; EC 7.2.2.10]
- Atp2b2 (107150077): plasma membrane calcium-transporting ATPase 2 isoform X1 [K05850; EC 7.2.2.10]
- Atp2b3 (107160292): plasma membrane calcium-transporting ATPase 3 isoform X1 [K05850; EC 7.2.2.10]
- Plcb3 (107135966): 1-phosphatidylinositol 4,5-bisphosphate phosphodiesterase beta-3 isoform X1 [K05858; EC 3.1.4.11]
- Plcb2 (107138232): 1-phosphatidylinositol 4,5-bisphosphate phosphodiesterase beta-2 isoform X1 [K05858; EC 3.1.4.11]
- Plcb1 (107145453): 1-phosphatidylinositol 4,5-bisphosphate phosphodiesterase beta-1 [K05858; EC 3.1.4.11]
- 107145524: 1-phosphatidylinositol 4,5-bisphosphate phosphodiesterase beta-4 isoform X3 [K05858; EC 3.1.4.11]
- Rab11a (107138003): ras-related protein Rab-11A [K07904]
- Adcy6 (107148587): adenylate cyclase type 6 isoform X2 [K08046; EC 4.6.1.1]
- Adcy9 (107146665): adenylate cyclase type 9 [K08049; EC 4.6.1.1]
- Vdr (107148577): vitamin D3 receptor [K08539]
- Esr1 (107156275): estrogen receptor isoform X1 [K08550]
- Ap2a1 (107151232): AP-2 complex subunit alpha-1 isoform X1 [K11824]
- Ap2a2 (107157078): AP-2 complex subunit alpha-2 isoform X3 [K11824]
- Ap2b1 (107150332): AP-2 complex subunit beta isoform X1 [K11825]
- Ap2m1 (107154317): AP-2 complex subunit mu isoform X1 [K11826]
- Ap2s1 (107151322): AP-2 complex subunit sigma [K11827]
- Kl (107140846): klotho [K14756; EC 3.2.1.31]
- Calb1 (107142491): calbindin [K14757]
- Prkcb (107146552): protein kinase C beta type isoform X1 [K19662; EC 2.7.11.13]
- Prkcg (107158898): protein kinase C gamma type [K19663; EC 2.7.11.13]
- Dnm2 (107144958): dynamin-2 [K23484; EC 3.6.5.5]

The pathway described above: Endocrine and other factor-regulated calcium reabsorption - Marmota marmota marmota (Alpine marmot)
KEGG pathway mmma04961
Class: Organismal Systems > Excretory system

Calcium (Ca2+) is essential for numerous physiological functions including intracellular signalling processes, neuronal excitability, muscle contraction and bone formation. Therefore, its homeostasis is finely maintained through the coordination of intestinal absorption, renal reabsorption, and bone resorption. In kidney, the late part of the distal convoluted tubule (DCT) and the connecting tubule (CNT) are the site of active Ca2+ transport and precisely regulate Ca2+ reabsorption. Following Ca2+ entry through TRPV5, Ca2+ bound to calbindin-D28K diffuses to the basolateral side, where it is extruded into the blood compartment through NCX1 and to a lesser extent PMCA1b. In the urinary compartment, both klotho and tissue kallikrein (TK) increase the apical abundance of TRPV5. In the blood compartment, PTH, 1,25(OH)2D3 and estrogen increase the transcription and protein expression of the luminal Ca2+ channels, calbindins, and the extrusion systems.
